Fatty acid metabolism in Strongyloides papillosus

Class: Lipid metabolism. Proteins placed by automatic annotation (unreviewed entries).

Other members. Genes: A0A0N5CE49
